Organism: Chenopodium quinoa
Source: MapMan bin assignment (MapMan store resource 546)

Regulatory protein (2):
aur62000605-ra aur62006957-ra

MapMan bin: Lipid metabolism > phytosterol metabolism > phytosterol homeostasis
Identifier: 5.5.5
Parent bin: Lipid metabolism > phytosterol metabolism
Child terms with annotated genes: Lipid metabolism > phytosterol metabolism > phytosterol homeostasis > regulatory protein (HISE1) (2)
